Organism: Ovis aries

Ligands in cell-cell communication lists:
1. [this receptor]: listed by ConnectomeDB2025; inferred from the human pair; PMID 15048703, 23052204
2. CD6: listed by ConnectomeDB2025; inferred from the human pair; PMID 26146185
3. ENSOARG00020000744: listed by ConnectomeDB2025; inferred from the human pair; PMID 27151304
4. L1CAM: listed by ConnectomeDB2025; inferred from the human pair; PMID 22983139
5. LGALS8: listed by ConnectomeDB2025; inferred from the human pair; PMID 20876211
6. S100A8: listed by ConnectomeDB2025; inferred from the human pair; PMID 27151304
7. S100B: listed by ConnectomeDB2025; inferred from the human pair; PMID 23729438

Receptor: ALCAM